Pathway: Arginine and proline metabolism - Dryobates pubescens (Downy woodpecker)
KEGG pathway dpub00330
Organism: Dryobates pubescens (Downy woodpecker) (Eukaryotes > Animals > Birds > other Telluraves)
Genes are placed on KEGG's reference pathway by orthology. The organism may not use every step.
Class: Metabolism > Amino acid metabolism

Proline metabolism (module M00972, complete in this genome):
Step 1: L-Ornithine <=> L-Glutamate 5-semialdehyde. L-Ornithine + 2-Oxoglutarate <=> L-Glutamate 5-semialdehyde + L-Glutamate (R00667, EC 2.6.1.13). Catalysed by ornithine--oxo-acid transaminase: OAT (104309136).
Step 2: L-Glutamate 5-semialdehyde <=> (S)-1-Pyrroline-5-carboxylate. L-Glutamate 5-semialdehyde <=> (S)-1-Pyrroline-5-carboxylate + H2O (R03314). Non-enzymatic.
Step 3: (S)-1-Pyrroline-5-carboxylate <=> L-Proline. L-Proline + NAD+ <=> (S)-1-Pyrroline-5-carboxylate + NADH + H+ (R01248, EC 1.5.1.2). Catalysed by pyrroline-5-carboxylate reductase: PYCR1 (104297883), PYCR3 (104299407). Alternatively: L-Proline + NADP+ <=> (S)-1-Pyrroline-5-carboxylate + NADPH + H+ (R01251, EC 1.5.1.2). Catalysed by pyrroline-5-carboxylate reductase: PYCR1, PYCR3.
Step 4: L-Proline => (S)-1-Pyrroline-5-carboxylate. L-Proline + Quinone <=> (S)-1-Pyrroline-5-carboxylate + Hydroquinone (R01253, EC 1.5.5.2). Catalysed by proline dehydrogenase: PRODH (104309036).

Creatine pathway (module M00047, complete in this genome):
Step 1: L-Arginine <=> Guanidinoacetate. L-Arginine + Glycine <=> L-Ornithine + Guanidinoacetate (R00565, EC 2.1.4.1). Catalysed by glycine amidinotransferase: GATM (104297350).
Step 2: Guanidinoacetate => Creatine. S-Adenosyl-L-methionine + Guanidinoacetate <=> S-Adenosyl-L-homocysteine + Creatine (R01883, EC 2.1.1.2). Catalysed by guanidinoacetate N-methyltransferase: GAMT (104299061).
Step 3: Creatine => Phosphocreatine. ATP + Creatine <=> ADP + Phosphocreatine (R01881, EC 2.7.3.2). Catalysed by creatine kinase: CKMT1A (104297393), CKB (104304189), CKMT2 (104309364); creatine kinase M-type: 104305621.
Step 4: Phosphocreatine => Creatinine. Phosphocreatine <=> Creatinine + Orthophosphate (R07420). Non-enzymatic.

Proline biosynthesis, glutamate => proline (module M00015, complete in this genome):
Step 1: L-Glutamate => L-Glutamyl 5-phosphate. ATP + L-Glutamate <=> ADP + L-Glutamyl 5-phosphate (R00239, EC 2.7.2.11). Catalysed by delta-1-pyrroline-5-carboxylate synthetase: ALDH18A1 (104309137).
Step 2: L-Glutamyl 5-phosphate => L-Glutamate 5-semialdehyde. L-Glutamate 5-semialdehyde + Orthophosphate + NADP+ <=> L-Glutamyl 5-phosphate + NADPH + H+ (R03313, EC 1.2.1.41). Catalysed by delta-1-pyrroline-5-carboxylate synthetase: ALDH18A1.
Step 3: L-Glutamate 5-semialdehyde <=> (S)-1-Pyrroline-5-carboxylate. L-Glutamate 5-semialdehyde <=> (S)-1-Pyrroline-5-carboxylate + H2O (R03314). Non-enzymatic.
Step 4: (S)-1-Pyrroline-5-carboxylate <=> L-Proline. Reaction R01251 (PYCR1, PYCR3), as in step 3 of module M00972.

Polyamine biosynthesis, arginine => ornithine => putrescine (module M00134, complete in this genome):
Step 1: L-Arginine => L-Ornithine. L-Arginine + H2O <=> L-Ornithine + Urea (R00551, EC 3.5.3.1). Catalysed by arginase: ARG2 (104297303).
Step 2: L-Ornithine => Putrescine. L-Ornithine <=> Putrescine + CO2 (R00670, EC 4.1.1.17). Catalysed by ornithine decarboxylase: ODC1 (104299653).

GABA biosynthesis, eukaryotes, putrescine => GABA (module M00135, complete in this genome):
Step 1: Putrescine => N-Acetylputrescine. Reaction R01156. No gene is listed for this step.
Step 2: N-Acetylputrescine => N4-Acetylaminobutanal. N-Acetylputrescine + H2O + Oxygen <=> N4-Acetylaminobutanal + Ammonia + Hydrogen peroxide (R04025, EC 1.4.3.4). Catalysed by monoamine oxidase: 104303668, 104303808.
Step 3: N4-Acetylaminobutanal => 4-Acetamidobutanoate. N4-Acetylaminobutanal + NAD+ + H2O <=> 4-Acetamidobutanoate + NADH + H+ (R05050, EC 1.2.1.3). Catalysed by aldehyde dehydrogenase (NAD+): 104302807, ALDH3A2 (104302808), ALDH2 (104308419); aldehyde dehydrogenase family 9 member A1: ALDH9A1 (104301538); aldehyde dehydrogenase family 7 member A1: ALDH7A1 (104299619).
Step 4: 4-Acetamidobutanoate => 4-Aminobutanoate. Reaction R01987. No gene is listed for this step.

Polyamine biosynthesis, arginine => agmatine => putrescine => spermidine (module M00133, partly present):
Step 1: L-Arginine => Agmatine. L-Arginine <=> Agmatine + CO2 (R00566, EC 4.1.1.19). Catalysed by arginine decarboxylase: AZIN2 (104307467).
Step 2: Agmatine => Putrescine. Reaction R01157. No gene is listed for this step.
Step 3: New starting compound: S-Adenosyl-L-methionine => S-Adenosylmethioninamine. S-Adenosyl-L-methionine + H+ <=> S-Adenosylmethioninamine + CO2 (R00178, EC 4.1.1.50). Catalysed by S-adenosylmethionine decarboxylase: AMD1 (104296612).
Step 4: S-Adenosylmethioninamine + Putrescine => Spermidine. S-Adenosylmethioninamine + Putrescine <=> 5'-Methylthioadenosine + Spermidine (R01920, EC 2.5.1.16). Catalysed by spermidine synthase: SRM (104305917).

Further reactions:
L-Glutamate 5-semialdehyde => L-Glutamate. L-Glutamate 5-semialdehyde + NADP+ + H2O <=> L-Glutamate + NADPH + H+ (R13148, EC 1.2.1.88). Catalysed by 1-pyrroline-5-carboxylate dehydrogenase: ALDH4A1 (104299329).
L-Arginine => N(omega)-Hydroxyarginine. L-Arginine + Oxygen + NADPH + H+ <=> N(omega)-Hydroxyarginine + NADP+ + H2O (R00558, EC 1.14.13.39). Catalysed by nitric-oxide synthase, brain: NOS1 (104308456); nitric-oxide synthase, inducible: NOS2 (104302645); nitric-oxide synthase, endothelial: NOS3 (104298517).
N(omega)-Hydroxyarginine => Nitric oxide. NADPH + 2 N(omega)-Hydroxyarginine + 2 Oxygen + H+ <=> NADP+ + 2 Nitric oxide + 2 L-Citrulline + 2 H2O (R00111, EC 1.14.13.39). Catalysed by nitric-oxide synthase, brain: NOS1; nitric-oxide synthase, inducible: NOS2; nitric-oxide synthase, endothelial: NOS3.
4-Guanidinobutanoate <=> 4-Aminobutanoate. 4-Guanidinobutanoate + H2O <=> 4-Aminobutanoate + Urea (R01990, EC 3.5.3.7). Catalysed by taurocyamine/4-guanidinobutanoate/3-guanidinopropanoate hydrolase: AGMAT (104305901).
4-Aminobutanoate => 4-Guanidinobutanoate. L-Arginine + 4-Aminobutanoate <=> L-Ornithine + 4-Guanidinobutanoate (R01989, EC 2.1.4.1). Catalysed by glycine amidinotransferase: GATM.
4-Aminobutanoate => Homocarnosine. Homocarnosine + H2O <=> 4-Aminobutanoate + L-Histidine (R01992, EC 3.4.13.18, 3.4.13.20). Catalysed by beta-Ala-His dipeptidase: 104302225; cytosolic nonspecific dipeptidase: CNDP2 (104302219).
4-Aminobutyraldehyde => 4-Aminobutanoate. 4-Aminobutyraldehyde + NADP+ + H2O <=> 4-Aminobutanoate + NADPH + H+ (R01986, EC 1.2.1.3). Catalysed by aldehyde dehydrogenase (NAD+): 104302807, ALDH3A2, ALDH2; aldehyde dehydrogenase family 9 member A1: ALDH9A1; aldehyde dehydrogenase family 7 member A1: ALDH7A1.
4-Aminobutyraldehyde => 4-Aminobutanoate. 4-Aminobutyraldehyde + NAD+ + H2O <=> 4-Aminobutanoate + NADH + H+ (R02549, EC 1.2.1.3). Catalysed by aldehyde dehydrogenase (NAD+): 104302807, ALDH3A2, ALDH2; aldehyde dehydrogenase family 9 member A1: ALDH9A1; aldehyde dehydrogenase family 7 member A1: ALDH7A1.
Putrescine => N-Acetylputrescine. Acetyl-CoA + Putrescine <=> CoA + N-Acetylputrescine (R01154, EC 2.3.1.57). Catalysed by diamine N-acetyltransferase: SAT1 (104300486).
S-Adenosylmethioninamine + Spermidine => Spermine. S-Adenosylmethioninamine + Spermidine <=> 5'-Methylthioadenosine + Spermine (R02869, EC 2.5.1.22). Catalysed by spermine synthase: SMS (104300483).
Spermine => Spermidine. Spermine + Oxygen + H2O <=> Spermidine + 3-Aminopropanal + Hydrogen peroxide (R09076, EC 1.5.3.16). Catalysed by spermine oxidase: SMOX (104306817).
L-Glutamate 5-semialdehyde => L-Glutamate. L-Glutamate 5-semialdehyde + NAD+ + H2O <=> L-Glutamate + NADH + H+ (R00245, EC 1.2.1.88). Catalysed by 1-pyrroline-5-carboxylate dehydrogenase: ALDH4A1.
(S)-1-Pyrroline-5-carboxylate => L-Glutamate. (S)-1-Pyrroline-5-carboxylate + NAD+ + 2 H2O <=> L-Glutamate + NADH + H+ (R00707, EC 1.2.1.88). Catalysed by 1-pyrroline-5-carboxylate dehydrogenase: ALDH4A1.
L-Proline => Hydroxyproline. L-Proline + 2-Oxoglutarate + Oxygen <=> Hydroxyproline + Succinate + CO2 (R01252, EC 1.14.11.2). Catalysed by prolyl 4-hydroxylase: P4HA2 (104297030), P4HA1 (104298565).
L-1-Pyrroline-3-hydroxy-5-carboxylate => Hydroxyproline. Hydroxyproline + NAD+ <=> L-1-Pyrroline-3-hydroxy-5-carboxylate + NADH + H+ (R03291, EC 1.5.1.2). Catalysed by pyrroline-5-carboxylate reductase: PYCR1, PYCR3.
L-1-Pyrroline-3-hydroxy-5-carboxylate => Hydroxyproline. Hydroxyproline + NADP+ <=> L-1-Pyrroline-3-hydroxy-5-carboxylate + NADPH + H+ (R03293, EC 1.5.1.2). Catalysed by pyrroline-5-carboxylate reductase: PYCR1, PYCR3.
L-4-Hydroxyglutamate semialdehyde => L-erythro-4-Hydroxyglutamate. L-erythro-4-Hydroxyglutamate + NADH + H+ <=> L-4-Hydroxyglutamate semialdehyde + NAD+ + H2O (R05051, EC 1.2.1.88). Catalysed by 1-pyrroline-5-carboxylate dehydrogenase: ALDH4A1.
L-erythro-4-Hydroxyglutamate => (4R)-4-Hydroxy-2-oxoglutarate. L-erythro-4-Hydroxyglutamate + 2-Oxoglutarate <=> (4R)-4-Hydroxy-2-oxoglutarate + L-Glutamate (R05052, EC 2.6.1.1). Catalysed by aspartate aminotransferase, cytoplasmic: GOT1 (104307136); aspartate aminotransferase, mitochondrial: GOT2 (104304639).
(4R)-4-Hydroxy-2-oxoglutarate => Glyoxylate + Pyruvate. (4R)-4-Hydroxy-2-oxoglutarate <=> Pyruvate + Glyoxylate (R00471, EC 4.1.3.16). Catalysed by 4-hydroxy-2-oxoglutarate aldolase: HOGA1 (104307074).
L-1-Pyrroline-3-hydroxy-5-carboxylate => L-erythro-4-Hydroxyglutamate. L-1-Pyrroline-3-hydroxy-5-carboxylate + NAD+ + 2 H2O <=> L-erythro-4-Hydroxyglutamate + NADH + H+ (R04444, EC 1.2.1.88). Catalysed by 1-pyrroline-5-carboxylate dehydrogenase: ALDH4A1.
L-1-Pyrroline-3-hydroxy-5-carboxylate => L-erythro-4-Hydroxyglutamate. L-1-Pyrroline-3-hydroxy-5-carboxylate + NADP+ + 2 H2O <=> L-erythro-4-Hydroxyglutamate + NADPH + H+ (R04445, EC 1.2.1.88). Catalysed by 1-pyrroline-5-carboxylate dehydrogenase: ALDH4A1.
D-Proline => 1-Pyrroline-2-carboxylate. D-Proline + Oxygen <=> 1-Pyrroline-2-carboxylate + Hydrogen peroxide (R02894, EC 1.4.3.3). Catalysed by D-amino-acid oxidase: DAO (104308498).
Peptide => L-Proline. Peptide + H2O <=> L-Proline + Peptide (R00135, EC 3.4.11.5). Catalysed by cytosol aminopeptidase: LAP3 (104309168).
trans-3-Hydroxy-L-proline => 1-Pyrroline-2-carboxylate. trans-3-Hydroxy-L-proline <=> 1-Pyrroline-2-carboxylate + H2O (R04374, EC 4.2.1.77). Catalysed by trans-L-3-hydroxyproline dehydratase: L3HYPDH (104303369).

Modules complete in this genome:
Polyamine biosynthesis, arginine => ornithine => putrescine (M00134)
GABA biosynthesis, eukaryotes, putrescine => GABA (M00135)
Creatine pathway (M00047)
Proline biosynthesis, glutamate => proline (M00015)
Proline degradation, proline => glutamate (M00970)
Proline metabolism (M00972)
